Acetoin degradation in Allocatelliglobosispora scoriae

Class: Ketone degradation. Proteins placed by automatic annotation (unreviewed entries).

Other members. Genes: F4553_005789 (A0A841BXG4)
